L-phenylalanine biosynthesis in Tessaracoccus flavus

Class: Amino-acid biosynthesis. Proteins placed by automatic annotation (unreviewed entries).

Sub-pathway: phenylpyruvate from prephenate
Step 1 of 1: prephenate dehydratase (EC 4.2.1.51). Genes: pheA (RPIT_00415, A0A1Q2CBI3)
  prephenate + H(+) = 3-phenylpyruvate + CO2 + H2O [RHEA:21648]
